Organism: Homo sapiens

Components:
- NR4A1 (Nuclear receptor subfamily 4immunitygroup A member 1, UniProt P22736)
- TMTC4 (Protein O-mannosyl-transferase TMTC4, UniProt Q5T4D3)
- OTUB2 (Ubiquitin thioesterase OTUB2, UniProt Q96DC9)
- SNX12 (Sorting nexin-12, UniProt Q9UMY4)
- PCDHGC5 (Protocadherin gamma-C5, UniProt Q9Y5F6)

hu.MAP: huMAP3_12911.1
Evidence: machine learning method evidence used in automatic assertion (ECO:0008004)

Complex: Predicted complex NR4A1-OTUB2-PCDHGC5-SNX12 and others
Complex Portal accession: CPX-14750